glucose and glucose-1-phosphate degradation in Candidatus Gallimonas intestinavium
Subsystem of SRR22360817_bin.21 (ParkinsonLab/Chicken_microbiome), a genome-scale metabolic model of Candidatus Gallimonas intestinavium. It holds 5 reactions and 2 genes.

- Glucose-1-phosphate ⇌ D-glucose-6-phosphate in the cytosol. alpha-D-Glucose 1-phosphate 1,6-phosphomutase (EC 5.4.2.2, 2.7.5.1), encoded by k141_183335_21877_23436 or k141_37060_6054_7574.
- Ribose 1-phosphate ⇌ ribose-5-phosphate in the cytosol. D-Ribose 1,5-phosphomutase (EC 5.4.2.2, 2.7.5.1), encoded by k141_183335_21877_23436 or k141_37060_6054_7574.
- alpha-D-Hexose 1-phosphate ⇌ alpha-D-Hexose 6-phosphate in the cytosol. alpha-D-Hexose 1-phosphate 1,6-phosphomutase (EC 5.4.2.2, 2.7.5.1), encoded by k141_183335_21877_23436 or k141_37060_6054_7574.
- Glucose-1-phosphate ⇌ beta-D-Glucose 6-phosphate in the cytosol. alpha-D-glucose 1,6-phosphomutase (EC 5.4.2.2, 2.7.5.1), encoded by k141_183335_21877_23436 or k141_37060_6054_7574.
- Ribose 1-phosphate ⇌ alpha-D-Ribose 5-phosphate in the cytosol. D-Ribose 1,5-phosphomutase (EC 5.4.2.2, 2.7.5.1), encoded by k141_183335_21877_23436 or k141_37060_6054_7574.